# Terpenoid backbone biosynthesis - Granulicatella elegans
KEGG pathway geg00900
Organism: Granulicatella elegans (Prokaryotes > Bacteria > Bacilli > Granulicatella)
The steps and any description are KEGG's general ones. This genome's genes are matched to them by orthology.
Class: Metabolism > Metabolism of terpenoids and polyketides

## C10-C20 isoprenoid biosynthesis, bacteria (module M00364, complete in this genome)
1. Dimethylallyl diphosphate + Isopentenyl diphosphate => Geranyl diphosphate. Dimethylallyl diphosphate + Isopentenyl diphosphate <=> Diphosphate + Geranyl diphosphate (R01658, EC 2.5.1.1). Catalysed by geranylgeranyl diphosphate synthase, type II: LK443_08170.
2. Geranyl diphosphate + Isopentenyl diphosphate => trans,trans-Farnesyl diphosphate. Geranyl diphosphate + Isopentenyl diphosphate <=> Diphosphate + trans,trans-Farnesyl diphosphate (R02003, EC 2.5.1.10). Catalysed by geranylgeranyl diphosphate synthase, type II: LK443_08170.
3. trans,trans-Farnesyl diphosphate + Isopentenyl diphosphate => Geranylgeranyl diphosphate. trans,trans-Farnesyl diphosphate + Isopentenyl diphosphate <=> Diphosphate + Geranylgeranyl diphosphate (R02061, EC 2.5.1.29). Catalysed by geranylgeranyl diphosphate synthase, type II: LK443_08170.

## C5 isoprenoid biosynthesis, mevalonate pathway (module M00095, partly present)
1. Acetyl-CoA <=> Acetoacetyl-CoA. 2 Acetyl-CoA <=> CoA + Acetoacetyl-CoA (R00238, EC 2.3.1.9). Catalysed by acetyl-CoA C-acetyltransferase: LK443_01130.
2. Acetoacetyl-CoA + Acetyl-CoA => (S)-3-Hydroxy-3-methylglutaryl-CoA. (S)-3-Hydroxy-3-methylglutaryl-CoA + CoA <=> Acetyl-CoA + H2O + Acetoacetyl-CoA (R01978, EC 2.3.3.10). Catalysed by hydroxymethylglutaryl-CoA synthase: LK443_01110.
3. (S)-3-Hydroxy-3-methylglutaryl-CoA => (R)-Mevalonate. Reaction R02082. No gene is listed for this step.
4. (R)-Mevalonate => (R)-5-Phosphomevalonate. ATP + (R)-Mevalonate <=> ADP + (R)-5-Phosphomevalonate (R02245, EC 2.7.1.36). Catalysed by mevalonate kinase: mvk (LK443_03595).
5. (R)-5-Phosphomevalonate => (R)-5-Diphosphomevalonate. ATP + (R)-5-Phosphomevalonate <=> ADP + (R)-5-Diphosphomevalonate (R03245, EC 2.7.4.2). Catalysed by phosphomevalonate kinase: LK443_03585.
6. (R)-5-Diphosphomevalonate => Isopentenyl diphosphate. ATP + (R)-5-Diphosphomevalonate <=> ADP + Orthophosphate + Isopentenyl diphosphate + CO2 (R01121, EC 4.1.1.33). Catalysed by diphosphomevalonate decarboxylase: mvaD (LK443_03590).
7. Isopentenyl diphosphate <=> Dimethylallyl diphosphate (R01123, EC 5.3.3.2). Catalysed by isopentenyl-diphosphate Delta-isomerase: fni (LK443_03580).

## Further reactions
  (S)-3-Hydroxy-3-methylglutaryl-CoA <=> (R)-Mevalonate. (R)-Mevalonate + CoA + 2 NAD+ <=> (S)-3-Hydroxy-3-methylglutaryl-CoA + 2 NADH + 2 H+ (R02081, EC 1.1.1.88). Catalysed by hydroxymethylglutaryl-CoA reductase: LK443_08555.
  trans,trans-Farnesyl diphosphate => di-trans,poly-cis-Undecaprenyl diphosphate. trans,trans-Farnesyl diphosphate + 8 Isopentenyl diphosphate <=> di-trans,poly-cis-Undecaprenyl diphosphate + 8 Diphosphate (R06447, EC 2.5.1.31). Catalysed by undecaprenyl diphosphate synthase: LK443_08475.

## Modules complete in this genome
  C10-C20 isoprenoid biosynthesis, bacteria (M00364)
